Glyoxylate and dicarboxylate metabolism in Planktothrix serta PCC 8927
Subsystem of EMBL GEMs Planktothrix serta PCC 8927, a genome-scale metabolic model of Planktothrix serta PCC 8927. It holds 6 reactions and 8 genes.
The model file names no subsystems; reactions are grouped by the subsystem or pathway that their identifiers have in BiGG, VMH, KEGG or MetaCyc, so a group may be only a fragment of its pathway.

1. Formate Dehydrogenase (ferrocytochrome c6) (periplasm) (FDH6pp)
   Formate [cytosol] + 2 Ferricytochrome c6 [periplasm] -> CO2 [cytosol] + H+ [cytosol] + 2 Ferrocytochrome c6 [periplasm]

2. Glycolate oxidase (GLYCTO1), EC 1.1.3.15
   Glycolate + O2 -> Glyoxylate + Hydrogen peroxide  (cytosol)
   Genes: (WP_083616763.1 and WP_083626865.1 and WP_083626868.1) or (WP_083624286.1 and WP_083626865.1 and WP_083626868.1)

3. Glyoxylate oxidase (GLXO1)
   Glyoxylate + H2O + Nicotinamide adenine dinucleotide -> 2 H+ + Nicotinamide adenine dinucleotide - reduced + Oxalate  (cytosol)
   Genes: WP_083623768.1

4. Glyoxylate dehydrogenase (GLXO3r), EC 1.2.3.5
   Glyoxylate + H2O + O2 -> H+ + Hydrogen peroxide + Oxalate  (cytosol)
   Genes: WP_083625011.1

5. Serine-glyoxilate aminotransferase (SPT_syn), EC 2.6.1.45
   Glyoxylate + L-Serine <-> Glycine + Hydroxypyruvate  (cytosol)
   Genes: WP_083618255.1

6. Glycine oxidase (GLYO1), EC 1.4.3.19, 1.4.3.3
   Glycine + H2O + O2 -> Glyoxylate + Hydrogen peroxide + Ammonium  (cytosol)
   Genes: WP_083617390.1